Pathway: Tyrosine metabolism - Denitrovibrio acetiphilus
KEGG pathway dap00350
Organism: Denitrovibrio acetiphilus (Prokaryotes > Bacteria > Deferribacterota > Denitrovibrio)
The steps and any description are KEGG's general ones. This genome's genes are matched to them by orthology.
Class: Metabolism > Amino acid metabolism

## Reactions
  L-Tyrosine <=> 3-(4-Hydroxyphenyl)pyruvate. L-Tyrosine + 2-Oxoglutarate <=> 3-(4-Hydroxyphenyl)pyruvate + L-Glutamate (R00734, EC 2.6.1.1, 2.6.1.9). Catalysed by aspartate aminotransferase: Dacet_1550; histidinol-phosphate aminotransferase: Dacet_2957.
  Succinate semialdehyde => Succinate. Succinate semialdehyde + NAD+ + H2O <=> Succinate + NADH + H+ (R00713, EC 1.2.1.16). Catalysed by succinate-semialdehyde dehydrogenase / glutarate-semialdehyde dehydrogenase: Dacet_1068.
  Succinate semialdehyde => Succinate. Succinate semialdehyde + NADP+ + H2O <=> Succinate + NADPH + H+ (R00714, EC 1.2.1.16, 1.2.1.79). Catalysed by succinate-semialdehyde dehydrogenase / glutarate-semialdehyde dehydrogenase: Dacet_1068.
